Organism: Paenilisteria weihenstephanensis. Proteins placed by automatic annotation (unreviewed entries).

Sub-pathway: CoA from (R)-pantothenate
Step 1 of 5: pantothenate kinase (EC 2.7.1.33). Genes: coaX (UE46_01355, A0A1S7FQW5), coaA (UE46_06005, A0A1S7FYG7)
  (R)-pantothenate + ATP = (R)-4'-phosphopantothenate + ADP + H(+) [RHEA:16373]
Step 3 of 5: phosphopantothenoylcysteine decarboxylase (EC 4.1.1.36); phosphopantothenate--cysteine ligase (CTP) (EC 6.3.2.5). Genes: coaBC (UE46_07470, A0A1S7FTX6)
  N-[(R)-4-phosphopantothenoyl]-L-cysteine + H(+) = (R)-4'-phosphopantetheine + CO2 [RHEA:16793]
  (R)-4'-phosphopantothenate + L-cysteine + CTP = N-[(R)-4-phosphopantothenoyl]-L-cysteine + CMP + diphosphate + H(+) [RHEA:19397]
Step 4 of 5: pantetheine-phosphate adenylyltransferase (EC 2.7.7.3). Genes: coaD (UE46_06400, A0A1S7FTC1)
  (R)-4'-phosphopantetheine + ATP + H(+) = 3'-dephospho-CoA + diphosphate [RHEA:19801]
Step 5 of 5: dephospho-CoA kinase (EC 2.7.1.24). Genes: coaE (UE46_09645, A0A1S7FV67)
  3'-dephospho-CoA + ATP = ADP + CoA + H(+) [RHEA:18245]

Pathway: coenzyme A biosynthesis (cofactor biosynthesis) in Paenilisteria weihenstephanensis.
